Carnitine metabolism in Rhizobium album

Class: Amine and polyamine metabolism. Proteins placed by automatic annotation (unreviewed entries).

Member: carnitine 3-dehydrogenase (EC 1.1.1.108). Genes: DEM27_20780 (A0A2U2DMI2)
  carnitine + NAD(+) = 3-dehydrocarnitine + NADH + H(+) [RHEA:19265]
